Organism: Oryza barthii
Source: ObarthiiCyc enzyme list, placed on PMN pathways by enzyme name (computationally predicted pathway/genome database)

Steps:
1. a 2,3,4-saturated fatty acid + coenzyme A + ATP => a 2,3,4-saturated fatty acyl CoA + diphosphate + AMP (EC 6.2.1)
   no enzyme is linked to this step in the database
2. a 2,3,4-saturated fatty acyl CoA + dioxygen => a (2E)-2-enoyl-CoA + hydrogen peroxide (EC 1.3.3.6)
   enzyme: acyl-CoA oxidase, encoded by OBART06G00170, OBART11G19290, OBART05G04440, OBART06G13970, OBART06G14020, OBART06G14280, OBART01G03920, OBART09G17030
3. a (2E)-2-enoyl-CoA + H2O <=> a 2,3,4-saturated (3S)-3-hydroxyacyl-CoA (EC 4.2.1.17)
   enzyme: enoyl-CoA hydratase, encoded by OBART07G03660, OBART05G03850, OBART01G14610, OBART05G13430, OBART02G11970, OBART02G26370
4. a 2,3,4-saturated (3S)-3-hydroxyacyl-CoA + NAD+ <=> a 2,3,4-saturated 3-oxoacyl-CoA + NADH + H+ (EC 1.1.1.35)
   enzyme: 3-hydroxyacyl-CoA dehydrogenase, encoded by OBART06G11770, OBART07G03660, OBART05G03850, OBART01G14610, OBART05G13430, OBART01G33840, OBART02G11970
5. a 2,3,4-saturated 3-oxoacyl-CoA + coenzyme A => a 2,3,4-saturated fatty acyl CoA + acetyl-CoA (EC 2.3.1.16)
   enzyme: Acetyl-CoA C-acyltransferase, encoded by OBART02G37360, OBART10G12260, OBART10G12270

Genes (19): OBART06G00170, OBART11G19290, OBART05G04440, OBART06G13970, OBART06G14020, OBART06G14280, OBART01G03920, OBART09G17030, OBART07G03660, OBART05G03850, OBART01G14610, OBART05G13430, OBART02G11970, OBART02G26370, OBART06G11770, OBART01G33840, OBART02G37360, OBART10G12260, OBART10G12270

Pathway name: fatty acid β-oxidation II (peroxisome)

Identifier: PWY-5136
Synonyms: fatty acid β-oxidation II (plants)
Pathway class: Fatty Acid Degradation
Part of: superpathway of glyoxylate cycle and fatty acid degradation
Linked pathways: a (2E)-2-enoyl-CoA -> fatty acid β-oxidation III (unsaturated, odd number); a 2,3,4-saturated (3S)-3-hydroxyacyl-CoA -> unsaturated, even numbered fatty acid β-oxidation
Evidence in the reference record: computational

Summary (from the reference record of this pathway):
The major site for fatty acid β-oxidation in animal cells is the mitochondrion. In plant cells, on the other side, the major sites are the peroxisome and glyoxysome (a specialized peroxisome found only in germinating seeds). The mitochondrion is also active, but is most likely reponsible only for degradation of branched-chain fatty acids. Another major difference lies in the structure of the enzymes. In animal mitochondria each enzyme of β-oxidation is a separate soluble protein. In contrast, plant peroxisomes and glyoxysomes contain multifunctional proteins (MFP) that catalyze multiple steps of the pathway. The main biochemical difference between the animal and bacterial β-oxidation pathway (see fatty acid β-oxidation I (generic)) and the plant peroxisomal counterpart lies in the first step, which converts an acyl-CoA to a (2E)-2-enoyl-CoA. In bacteria or animal mitochondria, this reaction is catalyzed by acyl-CoA dehydrogenase. The electrons removed by the oxidation pass through the respiratory chain to oxygen, generating water as the final product. In plant peroxisomes, this reaction is catalyzed by short-chain acyl-CoA oxidase. The electrons pass directly to oxygen and produce hydrogen peroxide, which is immediately cleaved by peroxisomal catalases. It is still debated whether fatty acids are activated to acyl-CoAs prior or after their transportation into peroxisomes. Two peroxisomal acyl-CoA synthetases have been recently identified and characterized from Arabidopsis thaliana [PMID 12366803]. Both enzymes are able to activate the full spectrum of fatty acids naturally found in the seed, and both genes are strongly induced during seed germination. These observations suggest that the two peroxisomal enzymes are involved in the fatty acid β-oxidation pathway.
